A KEGG organism pathway
Organism: Methylomonas montana (Prokaryotes > Bacteria > other Gammaproteobacteria > Methylomonas)
Derived from the reference map by orthology, which does not show that the pathway is active here.

[Reactions]
* Cephalosporin C => Deacetylcephalosporin C. Cephalosporin C + H2O <=> Deacetylcephalosporin C + Acetate (R03062, EC 3.1.1.41). Catalysed by cephalosporin-C deacetylase: QZJ86_11960.
* Penicillin => 6-Aminopenicillanate. Penicillin + H2O <=> Carboxylate + 6-Aminopenicillanate (R02170, EC 3.5.1.11). Catalysed by penicillin G amidase: QZJ86_00140.

This pathway is Penicillin and cephalosporin biosynthesis - Methylomonas montana.
KEGG pathway mmot00311
Class: Metabolism > Biosynthesis of other secondary metabolites
